# Glutathione metabolism - Halosimplex litoreum
KEGG pathway hlt00480
Organism: Halosimplex litoreum (Prokaryotes > Archaea > Methanobacteriota > Halosimplex)
Derived from the reference map by orthology, which does not show that the pathway is active here.
Class: Metabolism > Metabolism of other amino acids

[Reactions]
L-Glutamate => gamma-L-Glutamyl-L-cysteine. ATP + L-Glutamate + L-Cysteine <=> ADP + Orthophosphate + gamma-L-Glutamyl-L-cysteine (R00894, EC 6.3.2.2). Catalysed by glutamate---cysteine ligase / carboxylate-amine ligase: I7X12_17195.
NADP+ => NADPH. Isocitrate + NADP+ <=> 2-Oxoglutarate + CO2 + NADPH + H+ (R00267, EC 1.1.1.42). Catalysed by isocitrate dehydrogenase: icd (I7X12_10915).
NADP+ => NADPH. 6-Phospho-D-gluconate + NADP+ <=> D-Ribulose 5-phosphate + CO2 + NADPH + H+ (R01528, EC 1.1.1.44). Catalysed by 6-phosphogluconate dehydrogenase: gnd (I7X12_06660).
Putrescine => Spermidine. S-Adenosylmethioninamine + Putrescine <=> 5'-Methylthioadenosine + Spermidine (R01920, EC 2.5.1.16). Catalysed by spermidine synthase: I7X12_07410.
Bis-gamma-glutamylcystine => gamma-L-Glutamyl-L-cysteine. 2 gamma-L-Glutamyl-L-cysteine + NADP+ <=> Bis-gamma-glutamylcystine + NADPH + H+ (R02742, EC 1.8.1.13). Catalysed by bis-gamma-glutamylcystine reductase: I7X12_02080.
Cadaverine => Aminopropylcadaverine. S-Adenosylmethioninamine + Cadaverine <=> 5'-Methylthioadenosine + Aminopropylcadaverine (R08359, EC 2.5.1.16). Catalysed by spermidine synthase: I7X12_07410.
